Organism: Triticum turgidum
Source: MapMan bin assignment (PLAZA 5.0)

Genes assigned to this bin (4):
TRITD1Bv1G206320, TRITD2Av1G282960, TRITD3Av1G045260, TRITD5Bv1G021400

MapMan bin: Photosynthesis > photophosphorylation > ATP synthase complex > membrane CF0 subcomplex > subunit b
Identifier: 1.1.9.1.2
Parent bin: Photosynthesis > photophosphorylation > ATP synthase complex > membrane CF0 subcomplex
